Organism: Fusobacterium polymorphum. Proteins placed by automatic annotation (unreviewed entries).

Sub-pathway: L-tryptophan from chorismate
Step 5 of 5: tryptophan synthase (EC 4.2.1.20). Genes: trpB (CBG50_01920, A0A1Z3CF06)
  (1S,2R)-1-C-(indol-3-yl)glycerol 3-phosphate + L-serine = D-glyceraldehyde 3-phosphate + L-tryptophan + H2O [RHEA:10532]

Pathway: L-tryptophan biosynthesis (amino-acid biosynthesis) in Fusobacterium polymorphum.
